MapMan bin: Cell wall organisation > cellulose > cellulose synthase complex (CSC) > secondary cell wall CSC
Species: Lonicera japonica
Database: MapMan bin assignment (PLAZA 5.0)
Identifier: 21.1.1.5
Parent bin: Cell wall organisation > cellulose > cellulose synthase complex (CSC)
Child terms with annotated genes: Cell wall organisation > cellulose > cellulose synthase complex (CSC) > secondary cell wall CSC > regulatory protein (TED) (5)

Cell wall organisation > cellulose > cellulose synthase complex (CSC) > secondary cell wall CSC > regulatory protein (TED) (5):
- Lj2C604T4
- Lj4C93T7
- Lj2C604T3
- Lj2C604T2
- Lj4C730T1
